Organism: Lonicera japonica
Source: MapMan bin assignment (PLAZA 5.0)

Classical (1):
Lj7C302G8

Subgroup 2 (1):
Lj2A991T88

Subgroup 3 (1):
Lj9C416T2

Atypical (3):
Lj2C263G3, Lju4319C0G4, Lj1C782G8

MapMan bin: Protein modification > phosphorylation > protein tyrosine phosphatase (PTP) superfamily
Identifier: 18.4.24
Parent bin: Protein modification > phosphorylation
Child terms with annotated genes: Protein modification > phosphorylation > protein tyrosine phosphatase (PTP) superfamily > classical PTP phosphatase (1); Protein modification > phosphorylation > protein tyrosine phosphatase (PTP) superfamily > PTP phosphatase (LMW) (1); Protein modification > phosphorylation > protein tyrosine phosphatase (PTP) superfamily > PTP phosphatase (SSU72) (1); Protein modification > phosphorylation > protein tyrosine phosphatase (PTP) superfamily > atypical PTP phosphatase (PFA-DSP) (3)
